Pimeloyl-CoA biosynthesis in Desulfurobacterium thermolithotrophum DSM 11699

Class: Metabolic intermediate metabolism. Proteins placed by automatic annotation (unreviewed entries).

Sub-pathway: pimeloyl-CoA from pimelate
Step 1 of 1: 6-carboxyhexanoate--CoA ligase (EC 6.2.1.14). Genes: Dester_0730 (F0S3F4)
  heptanedioate + ATP + CoA = 6-carboxyhexanoyl-CoA + AMP + diphosphate [RHEA:14781]
